Alanine and Aspartate Metabolism in Flexithrix dorotheae DSM 6795
Subsystem of EMBL GEMs Flexithrix dorotheae DSM 6795, a genome-scale metabolic model of Flexithrix dorotheae DSM 6795. It holds 7 reactions and 13 genes.
The model file names no subsystems; reactions are grouped by the subsystem or pathway that their identifiers have in BiGG, VMH, KEGG or MetaCyc, so a group may be only a fragment of its pathway.

- L-Alanine <=> D-Alanine in the cytosol. Alanine racemase (EC 5.1.1.1), encoded by WP_020530735.1.
- D-Alanine + FAD + H2O => FADH2 + Ammonium + Pyruvate in the cytosol. D-Amino acid dehydrogenase (EC 1.4.99.1), encoded by WP_020527513.1 or WP_020528254.1.
- 2-Oxoglutarate + L-Alanine <=> L-Glutamate + Pyruvate in the cytosol. L-alanine transaminase (EC 2.6.1.2), encoded by WP_020526703.1 or WP_020532347.1.
- 2-Oxoglutarate + L-Aspartate <=> L-Glutamate + Oxaloacetate in the cytosol. Aspartate transaminase (EC 2.6.1.1), encoded by WP_020527379.1 or WP_020528919.1 or WP_020530537.1 or WP_020530927.1 or WP_020532347.1.
- L-Asparagine + H2O => L-Aspartate + Ammonium in the periplasm. L-asparaginase (EC 3.5.1.38), encoded by WP_020533872.1.
- L-Asparagine + H2O => L-Aspartate + Ammonium in the cytosol. L-asparaginase (EC 3.5.1.38), encoded by WP_020527457.1 or WP_020533872.1.
- L-Aspartate + ATP + L-Glutamine + H2O => AMP + L-Asparagine + L-Glutamate + H+ + Diphosphate in the cytosol. Asparagine synthase (glutamine-hydrolysing) (EC 6.3.5.4), encoded by WP_020526773.1 or WP_020531600.1.